Organism: Petunia axillaris
Source: MapMan bin assignment (PLAZA 5.0)

Subgroup 1 (1):
Peaxi162Scf00694g00018

MapMan bin: Protein homeostasis > ubiquitin-proteasome system > ubiquitin-fold protein conjugation > HUB conjugation
Identifier: 19.2.2.4
Parent bin: Protein homeostasis > ubiquitin-proteasome system > ubiquitin-fold protein conjugation
Child terms with annotated genes: Protein homeostasis > ubiquitin-proteasome system > ubiquitin-fold protein conjugation > HUB conjugation > ubiquitin-fold protein (HUB) (1)
